Protein biosynthesis > aminoacyl-tRNA synthetase activities > threonine-tRNA ligase
Saccharum spontaneum, MapMan bin assignment (PLAZA 5.0)

Identifier: 17.2.19
Parent bin: Protein biosynthesis > aminoacyl-tRNA synthetase activities

Genes assigned to this bin (6):
Sspon.02G0034460-2C, Sspon.01G0024710-2B, Sspon.01G0052620-1C, Sspon.02G0034460-3D, Sspon.02G0034460-1B, Sspon.01G0024710-1A
